# Photosynthesis > photophosphorylation > photosystem II > PS-II complex > component PsbR

Organism: Dioscorea dumetorum
Source: MapMan bin assignment (PLAZA 5.0)

Genes assigned to this bin (2):
- DDU826G0012
- DDU479G0296

Identifier: 1.1.1.2.8
Parent bin: Photosynthesis > photophosphorylation > photosystem II > PS-II complex
